Organism: Modicisalibacter muralis. Proteins placed by automatic annotation (unreviewed entries).

Sub-pathway: L-homocysteine from S-adenosyl-L-homocysteine
Step 1 of 1: adenosylhomocysteinase (EC 3.13.2.1). Genes: ahcY (SAMN05661010_01761, A0A1G9KG16)
  S-adenosyl-L-homocysteine + H2O = L-homocysteine + adenosine [RHEA:21708]

Pathway: L-homocysteine biosynthesis (amino-acid biosynthesis) in Modicisalibacter muralis.
